# Lus10011389.g targets

Organism: Linum usitatissimum
Source: PlantRegMap
Method: promoter scan with the factor's binding motif, no further support

Genes with the motif in their promoter (208):
Lus10000524.g, Lus10000914.g, Lus10000956.g, Lus10000958.g, Lus10001296.g, Lus10001308.g, Lus10001487.g, Lus10001777.g, Lus10001789.g, Lus10001922.g, Lus10002256.g, Lus10002520.g, Lus10003280.g, Lus10003506.g, Lus10003773.g, Lus10004019.g, Lus10004268.g, Lus10004376.g, Lus10004583.g, Lus10004753.g, Lus10005096.g, Lus10005215.g, Lus10005744.g, Lus10006743.g, Lus10006780.g,
Lus10007168.g, Lus10007759.g, Lus10007926.g, Lus10007927.g, Lus10007998.g, Lus10008111.g, Lus10008116.g, Lus10008266.g, Lus10008334.g, Lus10008577.g, Lus10009040.g, Lus10009362.g, Lus10009588.g, Lus10009854.g, Lus10010127.g, Lus10010297.g, Lus10010820.g, Lus10011077.g, Lus10011241.g, Lus10011346.g, Lus10011546.g, Lus10011707.g, Lus10011741.g, Lus10011771.g, Lus10011866.g,
Lus10012446.g, Lus10012510.g, Lus10012681.g, Lus10012702.g, Lus10012814.g, Lus10013002.g, Lus10013031.g, Lus10014165.g, Lus10014430.g, Lus10014644.g, Lus10014855.g, Lus10015083.g, Lus10015259.g, Lus10015343.g, Lus10015477.g, Lus10015942.g, Lus10016053.g, Lus10016063.g, Lus10016399.g, Lus10016518.g, Lus10016596.g, Lus10016784.g, Lus10017026.g, Lus10017080.g, Lus10017161.g,
Lus10017559.g, Lus10017864.g, Lus10018234.g, Lus10018256.g, Lus10018318.g, Lus10018361.g, Lus10018768.g, Lus10019084.g, Lus10019148.g, Lus10019242.g, Lus10019367.g, Lus10019639.g, Lus10019903.g, Lus10020044.g, Lus10020236.g, Lus10020407.g, Lus10020465.g, Lus10021351.g, Lus10021403.g, Lus10021446.g, Lus10021562.g, Lus10021923.g, Lus10022288.g, Lus10022364.g, Lus10022747.g,
Lus10022799.g, Lus10022882.g, Lus10023134.g, Lus10023491.g, Lus10023515.g, Lus10023608.g, Lus10023621.g, Lus10023672.g, Lus10023843.g, Lus10024518.g, Lus10024650.g, Lus10024789.g, Lus10024853.g, Lus10024990.g, Lus10025096.g, Lus10025217.g, Lus10025296.g, Lus10026477.g, Lus10026509.g, Lus10026980.g, Lus10027022.g, Lus10027058.g, Lus10027140.g, Lus10027869.g, Lus10027879.g,
Lus10028169.g, Lus10028210.g, Lus10028808.g, Lus10028982.g, Lus10028983.g, Lus10029058.g, Lus10029300.g, Lus10029348.g, Lus10029727.g, Lus10029728.g, Lus10029860.g, Lus10029955.g, Lus10030233.g, Lus10030266.g, Lus10031077.g, Lus10031115.g, Lus10031211.g, Lus10031811.g, Lus10032525.g, Lus10032633.g, Lus10032651.g, Lus10032953.g, Lus10033036.g, Lus10033067.g, Lus10033336.g,
Lus10033409.g, Lus10033670.g, Lus10033756.g, Lus10033856.g, Lus10033966.g, Lus10034071.g, Lus10034162.g, Lus10034200.g, Lus10034512.g, Lus10034553.g, Lus10034659.g, Lus10034669.g, Lus10034991.g, Lus10035582.g, Lus10035644.g, Lus10035694.g, Lus10036003.g, Lus10036098.g, Lus10036236.g, Lus10036367.g, Lus10036509.g, Lus10037032.g, Lus10037556.g, Lus10037667.g, Lus10037796.g,
Lus10037907.g, Lus10038078.g, Lus10038198.g, Lus10038375.g, Lus10038413.g, Lus10038772.g, Lus10038957.g, Lus10039091.g, Lus10039358.g, Lus10039373.g, Lus10039384.g, Lus10039559.g, Lus10039772.g, Lus10039891.g, Lus10039910.g, Lus10039997.g, Lus10040001.g, Lus10040174.g, Lus10040670.g, Lus10040786.g, Lus10040849.g, Lus10040859.g, Lus10040928.g, Lus10041025.g, Lus10041112.g,
Lus10041608.g, Lus10041612.g, Lus10041768.g, Lus10041955.g, Lus10042792.g, Lus10042972.g, Lus10043091.g, Lus10043228.g
